Lipoic acid metabolism - Pseudomonas poae
KEGG pathway ppz00785
Organism: Pseudomonas poae (Prokaryotes > Bacteria > other Gammaproteobacteria > Pseudomonas)
Projected from a reference pathway through KEGG orthologs, so not all of it need apply to this organism.
Class: Metabolism > Metabolism of cofactors and vitamins

Pyruvate oxidation, pyruvate => acetyl-CoA (module M00307, complete in this genome):
(1) Pyruvate + Thiamin diphosphate => 2-(alpha-Hydroxyethyl)thiamine diphosphate. Pyruvate + Thiamin diphosphate <=> 2-(alpha-Hydroxyethyl)thiamine diphosphate + CO2 (R00014, EC 1.2.4.1). Catalysed by pyruvate dehydrogenase E1 component: aceE (H045_23165).
(2) 2-(alpha-Hydroxyethyl)thiamine diphosphate + Enzyme N6-(lipoyl)lysine <=> [Dihydrolipoyllysine-residue acetyltransferase] S-acetyldihydrolipoyllysine + Thiamin diphosphate (R03270, EC 1.2.4.1). Catalysed by pyruvate dehydrogenase E1 component: aceE.
(3) [Dihydrolipoyllysine-residue acetyltransferase] S-acetyldihydrolipoyllysine => Acetyl-CoA + Enzyme N6-(dihydrolipoyl)lysine. Acetyl-CoA + Enzyme N6-(dihydrolipoyl)lysine <=> CoA + [Dihydrolipoyllysine-residue acetyltransferase] S-acetyldihydrolipoyllysine (R02569, EC 2.3.1.12). Catalysed by pyruvate dehydrogenase E2 component (dihydrolipoyllysine-residue acetyltransferase): H045_23160.
  Alternative to steps 1-3: Pyruvate => Acetyl-CoA. Pyruvate + CoA + NAD+ <=> Acetyl-CoA + CO2 + NADH + H+ (R00209, EC 1.2.1.104). Catalysed by pyruvate dehydrogenase E1 component: aceE; dihydrolipoyl dehydrogenase: H045_05325, H045_11890; pyruvate dehydrogenase E2 component (dihydrolipoyllysine-residue acetyltransferase): H045_23160.
(4) Enzyme N6-(dihydrolipoyl)lysine <=> Enzyme N6-(lipoyl)lysine. Enzyme N6-(dihydrolipoyl)lysine + NAD+ <=> Enzyme N6-(lipoyl)lysine + NADH + H+ (R07618, EC 1.8.1.4). Catalysed by dihydrolipoyl dehydrogenase: H045_05325, H045_11890.

Lipoic acid biosynthesis, plants and bacteria, octanoyl-ACP => dihydrolipoyl-E2/H (module M00881, complete in this genome):
(1) Octanoyl-[acp] => [Lipoyl-carrier protein E2]-N6-octanoyl-L-lysine. Octanoyl-[acp] + Lipoyl-carrier protein E2 <=> [Lipoyl-carrier protein E2]-N6-octanoyl-L-lysine + Acyl-carrier protein (R12427, EC 2.3.1.181). Catalysed by lipoyl(octanoyl) transferase: H045_17480.
(2) [Lipoyl-carrier protein E2]-N6-octanoyl-L-lysine => Enzyme N6-(dihydrolipoyl)lysine. [Lipoyl-carrier protein E2]-N6-octanoyl-L-lysine + [Fe-S] cluster scaffold protein carrying a [4Fe-4S]2+ cluster + 2 S-Adenosyl-L-methionine + 2 Reduced [2Fe-2S] ferredoxin + 8 H+ <=> Enzyme N6-(dihydrolipoyl)lysine + [Fe-S] cluster scaffold protein + 2 Hydrogen sulfide + 4 Fe2+ + 2 L-Methionine + 2 5'-Deoxyadenosine + 2 Oxidized [2Fe-2S] ferredoxin (R12423, EC 2.8.1.8). Catalysed by lipoyl synthase: H045_17475.
(3) From the substrate of step 1: Octanoyl-[acp] => [Glycine cleavage system H]-N6-octanoyl-L-lysine. Octanoyl-[acp] + Glycine cleavage system H <=> [Glycine cleavage system H]-N6-octanoyl-L-lysine + Acyl-carrier protein (R12428, EC 2.3.1.181). Catalysed by lipoyl(octanoyl) transferase: H045_17480.
(4) [Glycine cleavage system H]-N6-octanoyl-L-lysine => Dihydrolipoylprotein. [Glycine cleavage system H]-N6-octanoyl-L-lysine + [Fe-S] cluster scaffold protein carrying a [4Fe-4S]2+ cluster + 2 S-Adenosyl-L-methionine + 2 Reduced [2Fe-2S] ferredoxin + 8 H+ <=> Dihydrolipoylprotein + [Fe-S] cluster scaffold protein + 2 Hydrogen sulfide + 4 Fe2+ + 2 L-Methionine + 2 5'-Deoxyadenosine + 2 Oxidized [2Fe-2S] ferredoxin (R12424, EC 2.8.1.8). Catalysed by lipoyl synthase: H045_17475.

Glycine cleavage system (module M00621, complete in this genome):
(1) Glycine + Lipoylprotein <=> [Protein]-S8-aminomethyldihydrolipoyllysine + CO2 (R03425, EC 1.4.4.2). Catalysed by glycine cleavage system P protein (glycine dehydrogenase): H045_15375.
(2) [Protein]-S8-aminomethyldihydrolipoyllysine + Tetrahydrofolate <=> Dihydrolipoylprotein + 5,10-Methylenetetrahydrofolate + Ammonia (R04125, EC 2.1.2.10). Catalysed by glycine cleavage system T protein (aminomethyltransferase): H045_15380, gcvT (H045_19745).
(3) Dihydrolipoylprotein <=> Lipoylprotein. Dihydrolipoylprotein + NAD+ <=> Lipoylprotein + NADH + H+ (R03815, EC 1.8.1.4). Catalysed by dihydrolipoyl dehydrogenase: H045_05325, H045_11890.
(4) From the substrate of step 2: Glycine + Tetrahydrofolate => Ammonia + 5,10-Methylenetetrahydrofolate. Glycine + Tetrahydrofolate + NAD+ <=> 5,10-Methylenetetrahydrofolate + Ammonia + CO2 + NADH + H+ (R01221, EC 1.4.1.27). Catalysed by glycine cleavage system P protein (glycine dehydrogenase): H045_15375; dihydrolipoyl dehydrogenase: H045_05325, H045_11890; glycine cleavage system T protein (aminomethyltransferase): H045_15380, gcvT; glycine cleavage system H protein: H045_15370, H045_19740.

Further reactions:
  Links Enzyme N6-(dihydrolipoyl)lysine + 2-Methylpropanoyl-CoA and [Dihydrolipoyllysine-residue (2-methylpropanoyl)transferase] S-(2-methylpropanoyl)dihydrolipoyllysine. 2-Methylpropanoyl-CoA + Enzyme N6-(dihydrolipoyl)lysine <=> CoA + [Dihydrolipoyllysine-residue (2-methylpropanoyl)transferase] S-(2-methylpropanoyl)dihydrolipoyllysine (R02662, EC 2.3.1.168). Catalysed by 2-oxoisovalerate dehydrogenase E2 component (dihydrolipoyl transacylase): H045_11885.
  Links Enzyme N6-(dihydrolipoyl)lysine + (S)-2-Methylbutanoyl-CoA and [Dihydrolipoyllysine-residue (2-methylpropanoyl)transferase] S-(2-methylbutanoyl)dihydrolipoyllysine. (S)-2-Methylbutanoyl-CoA + Enzyme N6-(dihydrolipoyl)lysine <=> CoA + [Dihydrolipoyllysine-residue (2-methylpropanoyl)transferase] S-(2-methylbutanoyl)dihydrolipoyllysine (R03174, EC 2.3.1.168). Catalysed by 2-oxoisovalerate dehydrogenase E2 component (dihydrolipoyl transacylase): H045_11885.
  Links Enzyme N6-(dihydrolipoyl)lysine + 3-Methylbutanoyl-CoA and [Dihydrolipoyllysine-residue (2-methylpropanoyl)transferase] S-(3-methylbutanoyl)dihydrolipoyllysine. 3-Methylbutanoyl-CoA + Enzyme N6-(dihydrolipoyl)lysine <=> CoA + [Dihydrolipoyllysine-residue (2-methylpropanoyl)transferase] S-(3-methylbutanoyl)dihydrolipoyllysine (R04097, EC 2.3.1.168). Catalysed by 2-oxoisovalerate dehydrogenase E2 component (dihydrolipoyl transacylase): H045_11885.
  2-Oxoglutarate + Thiamin diphosphate => 3-Carboxy-1-hydroxypropyl-ThPP. 2-Oxoglutarate + Thiamin diphosphate <=> 3-Carboxy-1-hydroxypropyl-ThPP + CO2 (R00621, EC 1.2.4.2). Catalysed by 2-oxoglutarate dehydrogenase E1 component: sucA (H045_05315).
  3-Carboxy-1-hydroxypropyl-ThPP + Enzyme N6-(lipoyl)lysine <=> [Dihydrolipoyllysine-residue succinyltransferase] S-succinyldihydrolipoyllysine + Thiamin diphosphate (R03316, EC 1.2.4.2). Catalysed by 2-oxoglutarate dehydrogenase E1 component: sucA.
  Links Thiamin diphosphate + 3-Methyl-2-oxobutanoic acid and 2-Methyl-1-hydroxypropyl-ThPP. 3-Methyl-2-oxobutanoic acid + Thiamin diphosphate <=> 2-Methyl-1-hydroxypropyl-ThPP + CO2 (R07599, EC 1.2.4.4). Catalysed by 2-oxoisovalerate dehydrogenase E1 component subunit alpha: H045_11875; 2-oxoisovalerate dehydrogenase E1 component subunit beta: H045_11880.
  Links 2-Methyl-1-hydroxypropyl-ThPP + Enzyme N6-(lipoyl)lysine and Thiamin diphosphate + [Dihydrolipoyllysine-residue (2-methylpropanoyl)transferase] S-(2-methylpropanoyl)dihydrolipoyllysine. 2-Methyl-1-hydroxypropyl-ThPP + Enzyme N6-(lipoyl)lysine <=> [Dihydrolipoyllysine-residue (2-methylpropanoyl)transferase] S-(2-methylpropanoyl)dihydrolipoyllysine + Thiamin diphosphate (R07600, EC 1.2.4.4). Catalysed by 2-oxoisovalerate dehydrogenase E1 component subunit alpha: H045_11875; 2-oxoisovalerate dehydrogenase E1 component subunit beta: H045_11880.
  Links Thiamin diphosphate + 4-Methyl-2-oxopentanoate and 3-Methyl-1-hydroxybutyl-ThPP. 4-Methyl-2-oxopentanoate + Thiamin diphosphate <=> 3-Methyl-1-hydroxybutyl-ThPP + CO2 (R07601, EC 1.2.4.4). Catalysed by 2-oxoisovalerate dehydrogenase E1 component subunit alpha: H045_11875; 2-oxoisovalerate dehydrogenase E1 component subunit beta: H045_11880.
  Links 3-Methyl-1-hydroxybutyl-ThPP + Enzyme N6-(lipoyl)lysine and Thiamin diphosphate + [Dihydrolipoyllysine-residue (2-methylpropanoyl)transferase] S-(3-methylbutanoyl)dihydrolipoyllysine. 3-Methyl-1-hydroxybutyl-ThPP + Enzyme N6-(lipoyl)lysine <=> [Dihydrolipoyllysine-residue (2-methylpropanoyl)transferase] S-(3-methylbutanoyl)dihydrolipoyllysine + Thiamin diphosphate (R07602, EC 1.2.4.4). Catalysed by 2-oxoisovalerate dehydrogenase E1 component subunit alpha: H045_11875; 2-oxoisovalerate dehydrogenase E1 component subunit beta: H045_11880.
  Links Thiamin diphosphate + (S)-3-Methyl-2-oxopentanoic acid and 2-Methyl-1-hydroxybutyl-ThPP. (S)-3-Methyl-2-oxopentanoic acid + Thiamin diphosphate <=> 2-Methyl-1-hydroxybutyl-ThPP + CO2 (R07603, EC 1.2.4.4). Catalysed by 2-oxoisovalerate dehydrogenase E1 component subunit alpha: H045_11875; 2-oxoisovalerate dehydrogenase E1 component subunit beta: H045_11880.
  Links 2-Methyl-1-hydroxybutyl-ThPP + Enzyme N6-(lipoyl)lysine and Thiamin diphosphate + [Dihydrolipoyllysine-residue (2-methylpropanoyl)transferase] S-(2-methylbutanoyl)dihydrolipoyllysine. 2-Methyl-1-hydroxybutyl-ThPP + Enzyme N6-(lipoyl)lysine <=> [Dihydrolipoyllysine-residue (2-methylpropanoyl)transferase] S-(2-methylbutanoyl)dihydrolipoyllysine + Thiamin diphosphate (R07604, EC 1.2.4.4). Catalysed by 2-oxoisovalerate dehydrogenase E1 component subunit alpha: H045_11875; 2-oxoisovalerate dehydrogenase E1 component subunit beta: H045_11880.
  [Dihydrolipoyllysine-residue succinyltransferase] S-glutaryldihydrolipoyllysine => Enzyme N6-(dihydrolipoyl)lysine + Glutaryl-CoA. Glutaryl-CoA + Enzyme N6-(dihydrolipoyl)lysine <=> CoA + [Dihydrolipoyllysine-residue succinyltransferase] S-glutaryldihydrolipoyllysine (R02571, EC 2.3.1.61). Catalysed by 2-oxoglutarate dehydrogenase E2 component (dihydrolipoamide succinyltransferase): H045_05320.
  [Dihydrolipoyllysine-residue succinyltransferase] S-succinyldihydrolipoyllysine => Succinyl-CoA + Enzyme N6-(dihydrolipoyl)lysine. Succinyl-CoA + Enzyme N6-(dihydrolipoyl)lysine <=> CoA + [Dihydrolipoyllysine-residue succinyltransferase] S-succinyldihydrolipoyllysine (R02570, EC 2.3.1.61). Catalysed by 2-oxoglutarate dehydrogenase E2 component (dihydrolipoamide succinyltransferase): H045_05320.

Modules complete in this genome:
  Glycine cleavage system (M00621)
  Pyruvate oxidation, pyruvate => acetyl-CoA (M00307)
  Lipoic acid biosynthesis, plants and bacteria, octanoyl-ACP => dihydrolipoyl-E2/H (M00881)
